A KEGG organism pathway
Organism: Paenibacillus donghaensis (Prokaryotes > Bacteria > Bacilli > Paenibacillus)
Derived from the reference map by orthology, which does not show that the pathway is active here.

Genes
secD (B9T62_24690): protein translocase subunit SecD [K03072]
secF (B9T62_24685): protein translocase subunit SecF [K03074]
secE (B9T62_28745): preprotein translocase subunit SecE [K03073]
B9T62_33035: preprotein translocase subunit SecG [K03075]
B9T62_28550: preprotein translocase subunit SecY [K03076]
yajC (B9T62_24720): preprotein translocase subunit YajC [K03210]
B9T62_32115: hypothetical protein [K03217]
B9T62_05085: OxaA precursor [K03217]
B9T62_10930: accessory Sec system translocase SecA2 [K03070; EC 7.4.2.8]
B9T62_29245: preprotein translocase subunit SecA [K03070; EC 7.4.2.8]
secA2 (B9T62_17145): accessory Sec system translocase SecA2 [K03070; EC 7.4.2.8]
B9T62_11245: signal recognition particle-docking protein FtsY [K03110]
B9T62_16790: signal recognition particle protein [K03106; EC 3.6.5.4]
B9T62_38455: twin-arginine translocase TatA/TatE family subunit [K03116]
tatC (B9T62_38460): twin-arginine translocase subunit TatC [K03118]
B9T62_22895: conjugal transfer protein TraG [K03205; EC 7.4.2.8]

The pathway described above: Bacterial secretion system - Paenibacillus donghaensis
KEGG pathway pdh03070
Class: Environmental Information Processing > Membrane transport
